1,4-dihydroxy-2-naphthoate biosynthesis in Phytohabitans houttuyneae

Class: Quinol/quinone metabolism. Proteins placed by automatic annotation (unreviewed entries).

Other members. Genes: menC (Phou_098120, A0A6V8KKB0)
